RNA polymerase in Rhodoluna lacicola MWH-Ta8

Genome GCF_000699505.1 (Actinomycetota); 6 of 16 orthologous groups present.

- RpoA, DNA-directed RNA polymerase, alpha subunit/40 kD subunit (COG0202): RHOLA_RS06035 (WP_038503147.1, 330 aa)
- RpoB, DNA-directed RNA polymerase, beta subunit/140 kD subunit (COG0085): RHOLA_RS06215 (WP_038503194.1, 1204 aa)
- RpoC, DNA-directed RNA polymerase, beta' subunit/160 kD subunit (COG0086): RHOLA_RS06210 (WP_038503193.1, 1404 aa)
- RpoD, DNA-directed RNA polymerase, sigma subunit (sigma70/sigma32) (COG0568): RHOLA_RS03380 (WP_227818804.1, 597 aa)
- RpoE, DNA-directed RNA polymerase specialized sigma subunit, sigma24 family (COG1595): RHOLA_RS04755 (WP_174376651.1, 206 aa), RHOLA_RS06335 (WP_038503231.1, 483 aa)
- RpoZ, DNA-directed RNA polymerase, subunit K/omega (COG1758): RHOLA_RS03700 (WP_038502426.1, 84 aa)
Not found in this genome: RpoE (COG3343), RpoEps (COG5503), RpoF (COG1460), RpoN (COG1508), FliA (COG1191), RPB5 (COG2012), RPB7 (COG1095), RPB9 (COG1594), RPB11 (COG1761), RPC10 (COG1996)
